A KEGG organism pathway
Organism: Rhodovulum sp. P5 (Prokaryotes > Bacteria > Alphaproteobacteria > Rhodovulum)
Projected from a reference pathway through KEGG orthologs, so not all of it need apply to this organism.

Interactions and regulation (reference wiring, genes placed by orthology)
Key: -> activation, -| inhibition, => induced expression, =| repressed expression, --- binding, -+- dissociation, ..> indirect effect, -/- lost interaction, ... state change.
Orthophosphate is linked to RGUI_0291 [phoR] (relation type not given)
RGUI_0291 [phoR] -> RGUI_0285 [phoB] (phosphorylation)
Potassium cation is linked to RGUI_1087 [envZ] (relation type not given)
RGUI_1087 [envZ] -> RGUI_2682 [ompR] (phosphorylation)
Ubiquinone/Menaquinone/2-Demethylmenaquinone -| RGUI_1781 [arcB]
RGUI_1634 [glnD] -> RGUI_0336 [glnB]/RGUI_3342 [glnB]
RGUI_0336 [glnB]/RGUI_3342 [glnB] -> RGUI_4017 [glnL]
RGUI_4017 [glnL] -> RGUI_4016 [glnG] (phosphorylation)
RGUI_4016 [glnG] => RGUI_0337 [glnA] group (RGUI_0337 [glnA], RGUI_1233 [glnA], RGUI_1693 [glnA], RGUI_3209 [glnA], RGUI_3806 [glnA])
Nitrogen is linked to RGUI_4017 [glnL] and RGUI_4015 [ntrY] (relation type not given)
RGUI_4015 [ntrY] -> RGUI_4014 [ntrX] (phosphorylation)
RGUI_4014 [ntrX] => RGUI_2351 [nifA]
Succinate/(S)-Malate/L-Aspartate is linked to RGUI_3478 [dctB] (relation type not given)
Hydrogen is linked to the complex of RGUI_2534 [hupU] + RGUI_2535 [hupV] (relation type not given)
the complex of RGUI_2534 [hupU] + RGUI_2535 [hupV] -> RGUI_2533 [hupT]
RGUI_2533 [hupT] -| RGUI_2549 [hupR] (phosphorylation)
RGUI_2549 [hupR] => RGUI_0680 [hyaA]/RGUI_2537 [hyaA]; RGUI_0678 [hyaB]/RGUI_2538 [hyaB]; RGUI_2540 [hyaC]
RGUI_2892 [chvG] -> RGUI_2891 [chvI] (phosphorylation)
the complex of RGUI_2186 [cheA]/RGUI_3611 [cheA] + RGUI_0246 [mcp] group (RGUI_0246 [mcp], RGUI_0487 [mcp], RGUI_1234 [mcp], RGUI_1591 [mcp], RGUI_1951 [mcp], RGUI_2193 [mcp], RGUI_3024 [mcp], RGUI_3233 [mcp], RGUI_3346 [mcp], RGUI_3433 [mcp], RGUI_3542 [mcp], RGUI_3616 [mcp], RGUI_4055 [mcp], RGUI_4114 [mcp]) + RGUI_2192 [cheW]/RGUI_3612 [cheW]/RGUI_4057 [cheW] -> RGUI_2184 [cheY] group (RGUI_2184 [cheY], RGUI_2187 [cheY], RGUI_3610 [cheY], RGUI_3614 [cheY]); RGUI_2190 [cheB] group (RGUI_2190 [cheB], RGUI_2191 [cheB], RGUI_3617 [cheB], RGUI_0220 [cheBR], RGUI_2855 [cheBR], RGUI_3952 [cheBR]) (phosphorylation)
RGUI_2190 [cheB] group -| RGUI_0246 [mcp] group (demethylation)
RGUI_2188 [cheR] group (RGUI_2188 [cheR], RGUI_3613 [cheR], RGUI_0220 [cheBR], RGUI_2855 [cheBR], RGUI_3952 [cheBR]) -> RGUI_0246 [mcp] group (methylation)
RGUI_3122 [cckA]/RGUI_3533 [cckA] -> RGUI_1010 [chpT] (phosphorylation)
RGUI_1010 [chpT] -> RGUI_0164 [ctrA] (phosphorylation)
RGUI_1478 [pleD] is linked to 3',5'-Cyclic diGMP (relation type not given)
RGUI_2441 [regB] -> RGUI_2439 [regA] (phosphorylation)
RGUI_2439 [regA] => RGUI_1498 [pucB]; RGUI_1955 [pufM]/RGUI_1956 [pufL]/RGUI_1957 [pufA]; RGUI_1981 [puhA]; RGUI_0081 [CYC] group (RGUI_0081 [CYC], RGUI_1259 [CYC], RGUI_1975 [CYC], RGUI_2632 [CYC], RGUI_3706 [CYC]); RGUI_2351 [nifA]; RGUI_2660 [UQCRFS1]; RGUI_2661 [CYTB]; RGUI_2662 [CYC1]; RGUI_1305 [ccoN]; RGUI_1304 [ccoO]; RGUI_1303 [ccoQ]; RGUI_1302 [ccoP]; RGUI_2024 [cydA]; RGUI_2025 [cydB]; RGUI_2026 [cydX]

Genes
RGUI_0291: Phosphate regulon sensor protein [K07636; EC 2.7.13.3]
RGUI_0285: Phosphate regulon transcriptional regulatory protein [K07657]
RGUI_3160: secreted alkaline phosphatase [K01113; EC 3.1.3.1]
RGUI_0290: Phosphate ABC transporter, periplasmic phosphate-binding protein [K02040]
RGUI_1087: Sensor histidine kinase [K07638; EC 2.7.13.3]
RGUI_2682: DNA-binding response regulator PetR [K07659]
RGUI_1205: HtrA protease/chaperone protein [K04771; EC 3.4.21.107]
RGUI_0049: putative Co/Zn/Cd efflux system membrane fusion protein [K07810]
RGUI_0051: Cobalt/zinc/cadmium efflux RND transporter, membrane fusion protein [K07798]
RGUI_0050: Cobalt-zinc-cadmium resistance protein [K07787]
RGUI_2251: Flagellin protein FlaA [K02406]
RGUI_2271: Flagellar motor rotation protein MotA [K02556]
RGUI_1781: sensory box histidine kinase/response regulator [K07648; EC 2.7.13.3]
RGUI_0872: Tricarboxylate transport membrane protein TctA [K07793]
RGUI_2617: Tricarboxylate transport membrane protein TctA [K07793]
RGUI_2999: Tricarboxylate transport membrane protein TctA [K07793]
RGUI_0873: Tricarboxylate transport protein TctB [K07794]
RGUI_2616: Tricarboxylate transport protein TctB [K07794]
RGUI_2615: Tricarboxylate transport protein TctC [K07795]
RGUI_2997: Tricarboxylate transport protein TctC [K07795]
RGUI_1003: Heme A synthase, cytochrome oxidase biogenesis protein Cox15-CtaA [K02259; EC 1.17.99.9]
RGUI_2239: Chromosomal replication initiator protein DnaA [K02313]
RGUI_0973: Two-component response regulator [K07671]
RGUI_0667: membrane protein, putative [K14205; EC 2.3.2.3]
RGUI_2892: Sensor histidine kinase ChvG [K14980; EC 2.7.13.3]
RGUI_2891: DNA-binding response regulator ChvI [K14981]
RGUI_1356: DNA-binding HTH domain-containing protein [K07782]
RGUI_3249: Flp pilus assembly protein, pilin Flp [K02651]
RGUI_3248: Flp pilus assembly protein RcpC/CpaB [K02279]
RGUI_3247: Type II/IV secretion system secretin RcpA/CpaC, associated with Flp pilus assembly [K02280]
RGUI_3244: Type II/IV secretion system ATPase TadZ/CpaE, associated with Flp pilus assembly [K02282]
RGUI_3243: Type II/IV secretion system ATP hydrolase TadA/VirB11/CpaF, TadA subfamily [K02283; EC 7.4.2.8]
RGUI_3242: Flp pilus assembly protein TadB [K12510]
RGUI_3241: Type II/IV secretion system protein TadC, associated with Flp pilus assembly [K12511]
RGUI_1634: [Protein-PII] uridylyltransferase [K00990; EC 2.7.7.59]
RGUI_0336: Nitrogen regulatory protein P-II [K04751]
RGUI_3342: Nitrogen regulatory protein P-II [K04751]
RGUI_4017: Nitrogen regulation protein NtrB [K07708; EC 2.7.13.3]
RGUI_4016: Nitrogen regulation protein NtrC [K07712]
RGUI_0337: Glutamine synthetase type I [K01915; EC 6.3.1.2]
RGUI_1233: glutamine synthetase family protein [K01915; EC 6.3.1.2]
RGUI_1693: glutamine synthetase family protein [K01915; EC 6.3.1.2]
RGUI_3209: Glutamine synthetase type I [K01915; EC 6.3.1.2]
RGUI_3806: glutamine synthetase family protein [K01915; EC 6.3.1.2]
RGUI_4015: Nitrogen regulation protein NtrY [K13598; EC 2.7.13.3]
RGUI_4014: Nitrogen regulation protein NtrX [K13599]
RGUI_2351: Nitrogenase (molybdenum-iron)-specific transcriptional regulator NifA [K02584]
RGUI_3628: Acetyl-CoA:acetoacetyl-CoA transferase, alpha subunit [K01034; EC 2.8.3.8, 2.8.3.9]
RGUI_3629: Acetyl-CoA:acetoacetyl-CoA transferase, beta subunit [K01035; EC 2.8.3.8, 2.8.3.9]
RGUI_0917: 3-ketoacyl-CoA thiolase [K00626; EC 2.3.1.9]
RGUI_2211: 3-ketoacyl-CoA thiolase [K00626; EC 2.3.1.9]
RGUI_2338: 3-ketoacyl-CoA thiolase [K00626; EC 2.3.1.9]
RGUI_2375: 3-ketoacyl-CoA thiolase [K00626; EC 2.3.1.9]
RGUI_3131: Acetyl-CoA acetyltransferase of ethylmalonyl-CoA pathway [K00626; EC 2.3.1.9]
RGUI_3478: C4-dicarboxylate transport sensor protein DctB [K10125; EC 2.7.13.3]
RGUI_2004: RNA polymerase sigma-54 factor RpoN [K03092]
RGUI_2534: Uptake hydrogenase small subunit precursor [K23548; EC 1.12.99.6]
RGUI_2535: Uptake hydrogenase large subunit [K23549; EC 1.12.99.6]
RGUI_2533: Signal transduction histidine kinase HoxJ (hydrogenase regulation) [K19661; EC 2.7.13.3]
RGUI_2549: Hydrogenase transcriptional regulatory protein HoxA [K19641]
RGUI_0680: Uptake hydrogenase small subunit precursor [K06282; EC 1.12.99.6]
RGUI_2537: Uptake hydrogenase small subunit precursor [K06282; EC 1.12.99.6]
RGUI_0678: Uptake hydrogenase large subunit [K06281; EC 1.12.99.6]
RGUI_2538: Uptake hydrogenase large subunit [K06281; EC 1.12.99.6]
RGUI_2540: Ni,Fe-hydrogenase I cytochrome b subunit [K03620]
RGUI_2188: Chemotaxis protein methyltransferase CheR [K00575; EC 2.1.1.80]
RGUI_3613: Chemotaxis protein methyltransferase CheR [K00575; EC 2.1.1.80]
RGUI_0220: Chemotaxis protein methyltransferase [K13924; EC 2.1.1.80, 3.1.1.61]
RGUI_2855: Chemotaxis protein methyltransferase CheR [K13924; EC 2.1.1.80, 3.1.1.61]
RGUI_3952: Chemotaxis protein methyltransferase CheR [K13924; EC 2.1.1.80, 3.1.1.61]
RGUI_0246: Methyl-accepting chemotaxis protein I (serine chemoreceptor protein) [K03406]
RGUI_0487: Methyl-accepting chemotaxis protein I (serine chemoreceptor protein) [K03406]
RGUI_1234: Methyl-accepting chemotaxis protein I (serine chemoreceptor protein) [K03406]
RGUI_1591: Methyl-accepting chemotaxis protein [K03406]
RGUI_1951: Methyl-accepting chemotaxis protein [K03406]
RGUI_2193: Methyl-accepting chemotaxis protein [K03406]
RGUI_3024: Methyl-accepting chemotaxis protein I (serine chemoreceptor protein) [K03406]
RGUI_3233: Methyl-accepting chemotaxis protein I (serine chemoreceptor protein) [K03406]
RGUI_3346: Methyl-accepting chemotaxis protein I (serine chemoreceptor protein) [K03406]
RGUI_3433: Methyl-accepting chemotaxis protein I (serine chemoreceptor protein) [K03406]
RGUI_3542: Methyl-accepting chemotaxis protein [K03406]
RGUI_3616: Methyl-accepting chemotaxis protein I (serine chemoreceptor protein) [K03406]
RGUI_4055: methyl-accepting chemotaxis protein [K03406]
RGUI_4114: Methyl-accepting chemotaxis protein I (serine chemoreceptor protein) [K03406]
RGUI_2192: Positive regulator of CheA protein activity (CheW) [K03408]
RGUI_3612: Positive regulator of CheA protein activity (CheW) [K03408]
RGUI_4057: Chemotaxis signal transduction protein [K03408]
RGUI_2186: Signal transduction histidine kinase CheA [K03407; EC 2.7.13.3]
RGUI_3611: Signal transduction histidine kinase CheA [K03407; EC 2.7.13.3]
RGUI_2184: Chemotaxis regulator - transmits chemoreceptor signals to flagelllar motor components CheY [K03413]
RGUI_2187: Chemotaxis regulator - transmits chemoreceptor signals to flagelllar motor components CheY [K03413]
RGUI_3610: Chemotaxis regulator - transmits chemoreceptor signals to flagelllar motor components CheY [K03413]
RGUI_3614: Chemotaxis protein cheY [K03413]
RGUI_2190: Chemotaxis response regulator protein-glutamate methylesterase CheB [K03412; EC 3.1.1.61, 3.5.1.44]
RGUI_2191: Chemotaxis response regulator protein-glutamate methylesterase CheB [K03412; EC 3.1.1.61, 3.5.1.44]
RGUI_3617: Chemotaxis response regulator protein-glutamate methylesterase CheB [K03412; EC 3.1.1.61, 3.5.1.44]
RGUI_1478: GGDEF domain protein [K02488; EC 2.7.7.65]
RGUI_3122: Sensory box histidine kinase/response regulator [K13587; EC 2.7.13.3]
RGUI_3533: sensory box histidine kinase/response regulator [K13587; EC 2.7.13.3]
RGUI_1010: Signal transduction histidine kinase [K13588]
RGUI_0164: DNA-binding response regulator [K13584]
RGUI_0199: TRAP transporter solute receptor [K11688]
RGUI_0229: TRAP-type C4-dicarboxylate transport system, periplasmic component [K11688]
RGUI_1262: TRAP transporter solute receptor, unknown substrate 3 [K11688]
RGUI_1330: TRAP-type C4-dicarboxylate transport system, periplasmic component [K11688]
RGUI_1692: TRAP-type C4-dicarboxylate transport system, periplasmic component [K11688]
RGUI_2213: TRAP transporter solute receptor [K11688]
RGUI_2343: TRAP transporter solute receptor [K11688]
RGUI_2482: TRAP-type C4-dicarboxylate transport system, periplasmic component [K11688]
RGUI_2620: TRAP transporter solute receptor [K11688]
RGUI_3003: TRAP-type C4-dicarboxylate transport system, periplasmic component [K11688]
RGUI_3303: TRAP-type C4-dicarboxylate transport system, periplasmic component [K11688]
RGUI_3524: TRAP-type C4-dicarboxylate transport system, periplasmic component [K11688]
RGUI_3662: TRAP transporter solute receptor, unknown substrate 6 [K11688]
RGUI_3853: TRAP-type C4-dicarboxylate transport system, periplasmic component [K11688]
RGUI_3946: TRAP-type C4-dicarboxylate transport system, periplasmic component [K11688]
RGUI_3947: TRAP-type C4-dicarboxylate transport system, periplasmic component [K11688]
RGUI_3964: TRAP-type C4-dicarboxylate transport system, periplasmic component [K11688]
RGUI_0200: TRAP dicarboxylate transporter [K11689]
RGUI_0230: TRAP dicarboxylate transporter, DctQ subunit [K11689]
RGUI_1261: TRAP dicarboxylate transporter, DctQ subunit, unknown substrate 3 [K11689]
RGUI_1332: TRAP-type C4-dicarboxylate transport system, small permease component [K11689]
RGUI_1690: TRAP-type transport system, small permease component, predicted N-acetylneuraminate transporter [K11689]
RGUI_2214: TRAP dicarboxylate transporter, DctQ subunit [K11689]
RGUI_2342: TRAP dicarboxylate transporter, DctQ subunit [K11689]
RGUI_2483: TRAP-type transport system, small permease component, predicted N-acetylneuraminate transporter [K11689]
RGUI_3004: TRAP-type C4-dicarboxylate transport system, small permease component [K11689]
RGUI_3304: TRAP-type transport system, small permease component, predicted N-acetylneuraminate transporter [K11689]
RGUI_3523: TRAP-type transport system, small permease component, predicted N-acetylneuraminate transporter [K11689]
RGUI_3660: TRAP dicarboxylate transporter, DctQ subunit, unknown substrate 6 [K11689]
RGUI_3945: TRAP-type transport system, small permease component, predicted N-acetylneuraminate transporter [K11689]
RGUI_3963: TRAP-type C4-dicarboxylate transport system, small permease component [K11689]
RGUI_0202: TRAP dicarboxylate transporter [K11690]
RGUI_0231: TRAP-type C4-dicarboxylate transport system, large permease component [K11690]
RGUI_1260: TRAP dicarboxylate transporter, DctM subunit, unknown substrate 3 [K11690]
RGUI_1331: TRAP-type C4-dicarboxylate transport system, large permease component [K11690]
RGUI_1691: TRAP-type C4-dicarboxylate transport system, large permease component [K11690]
RGUI_2215: TRAP dicarboxylate transporter, DctM subunit [K11690]
RGUI_2341: TRAP dicarboxylate transporter, DctM subunit [K11690]
RGUI_2484: TRAP-type C4-dicarboxylate transport system, large permease component [K11690]
RGUI_3005: TRAP-type C4-dicarboxylate transport system, large permease component [K11690]
RGUI_3305: TRAP-type C4-dicarboxylate transport system, large permease component [K11690]
RGUI_3522: TRAP-type C4-dicarboxylate transport system, large permease component [K11690]
RGUI_3661: TRAP dicarboxylate transporter, DctM subunit, unknown substrate 6 [K11690]
RGUI_3944: TRAP-type C4-dicarboxylate transport system, large permease component [K11690]
RGUI_3962: TRAP-type C4-dicarboxylate transport system, large permease component [K11690]
RGUI_3302: transcriptional regulator, Crp/Fnr family [K10914]
RGUI_2441: Sensor histidine kinase PrrB (RegB) [K15011; EC 2.7.13.3]
RGUI_2439: Dna binding response regulator PrrA (RegA) [K15012]
RGUI_1498: Light-harvesting LHII, beta subunit A [K08939]
RGUI_1955: Photosynthetic reaction center M subunit [K08929]
RGUI_1956: Photosynthetic reaction center L subunit [K08928]
RGUI_1957: Light-harvesting LHI, alpha subunit [K08926]
RGUI_1981: Photosynthetic reaction center H subunit [K13991]
RGUI_2660: Ubiquinol-cytochrome C reductase iron-sulfur subunit [K00411; EC 7.1.1.8]
RGUI_2661: Ubiquinol--cytochrome c reductase, cytochrome B subunit [K00412]
RGUI_2662: ubiquinol cytochrome C oxidoreductase, cytochrome C1 subunit [K00413]
RGUI_0081: Sulfite dehydrogenase cytochrome subunit [K08738]
RGUI_1259: Cytochrome c2 [K08738]
RGUI_1975: Cytochrome c2 [K08738]
RGUI_2632: Cytochrome c2 [K08738]
RGUI_3706: WD domain/cytochrome c family protein [K08738]
RGUI_1305: Cytochrome c oxidase subunit CcoN [K00404; EC 7.1.1.9]
RGUI_1304: Cytochrome c oxidase subunit CcoO [K00405]
RGUI_1303: Cytochrome c oxidase subunit CcoQ [K00407]
RGUI_1302: Cytochrome c oxidase subunit CcoP [K00406]
RGUI_2024: Cytochrome d ubiquinol oxidase subunit I [K00425; EC 7.1.1.7]
RGUI_2025: Cytochrome d ubiquinol oxidase subunit II [K00426; EC 7.1.1.7]
RGUI_2026: hypothetical protein [K00424; EC 7.1.1.7]
RGUI_1769: Type I secretion outer membrane protein, TolC precursor [K12340]
RGUI_1940: Capsule polysaccharide export protein [K01991]
RGUI_2721: Polysaccharide export lipoprotein Wza [K01991]
RGUI_4192: Periplasmic protein involved in polysaccharide export [K01991]
RGUI_4043: Low molecular weight protein tyrosine phosphatase [K25307; EC 3.1.3.48]
RGUI_2554: Signal transduction histidine kinase [K20974; EC 2.7.13.3]
RGUI_0964: Signal transduction histidine kinase [K20975; EC 2.7.13.3]

Compounds on the reference map, across all species
Oxygen; Orthophosphate; Pyruvate; L-Glutamate; D-Glucose; Manganese; Oxaloacetate; Zinc cation; Succinate; L-Aspartate; L-Glutamine; Copper; Nitrite; D-Glucose 6-phosphate; Fumarate; (S)-Malate; Citrate; Acetoacetate; CO; Potassium cation; Nitrate; Hydrogen; Nickel; Magnesium cation; Ubiquinone; Nitric oxide; L-Noradrenaline; Nitrogen; L-Adrenaline; Menaquinone; L-Fucose; Trimethylamine N-oxide; Bacitracin; Tetrathionate; (3R)-3-Hydroxydodecanoyl-[acyl-carrier protein]; 2-Demethylmenaquinone; Fe-enterobactin; Vancomycin; Lead; Polymyxin B; N-(3-(S)-Hydroxybutyryl)homoserine lactone; 3-Hydroxy-palmitic acid methyl ester; Ramoplanin A2; Colistin sulfate; Fe3+; AI-2; 3',5'-Cyclic diGMP; CAI-1; 12-Methyltetradecanoic acid; cis-11-Methyl-2-dodecenoic acid; AIP-1; CSP; AIP-2; AIP-3; AIP-4; AgrD1 peptide

This pathway is Two-component system - Rhodovulum sp. P5.
KEGG pathway rhc02020
Class: Environmental Information Processing > Signal transduction

Two-component signal transduction systems enable bacteria to sense, respond, and adapt to changes in their environment or in their intracellular state. Each two-component system consists of a sensor protein-histidine kinase (HK) and a response regulator (RR). In the prototypical two-component pathway, the sensor HK phosphorylates its own conserved His residue in response to a signal(s) in the environment. Subsequently, the phosphoryl group of HK is transferred onto a specific Asp residue on the RR. The activated RR can then effect changes in cellular physiology, often by regulating gene expression. Two-component pathways thus often enable cells to sense and respond to stimuli by inducing changes in transcription.

Related pathways
Oxidative phosphorylation; Peptidoglycan biosynthesis; Nitrogen metabolism; Bacterial chemotaxis; Flagellar assembly; Bacterial secretion system
